Carbohydrate-active enzymes of one genome, by CAZy family (locus or protein name [GenBank protein]).
Glycoside Hydrolases (GH) in 18 proteins; GlycosylTransferases (GT) in 25 proteins; Carbohydrate Esterases (CE) in 2 proteins; Carbohydrate-Binding Modules (CBM) in 4 proteins

GH1
  ACM6UI_04360 [XQG96548.1]
  ACM6UI_02000 (AscB) [XQG96097.1]
GH2
  ACM6UI_03960 (UidA) [XQG96471.1]
  ACM6UI_02175 [XQG96132.1]
GH13
  ACM6UI_08455 [XQG94741.1]
  ACM6UI_00065 (TreC) [XQG95738.1]
GH25
  ACM6UI_00630 [XQG95847.1]
GH32
  ACM6UI_06210 [XQG96889.1]
GH73
  ACM6UI_10705 [XQG95169.1]
  ACM6UI_04950 [XQG96659.1]
  ACM6UI_07170 [XQG94495.1]
GH120
  ACM6UI_01595 [XQG96021.1]
GH170
  ACM6UI_04905 [XQG96652.1]
GHnc
  ACM6UI_02380 [XQG96170.1]
  ACM6UI_03385 [XQG96363.1]
  ACM6UI_02375 [XQG96169.1]
  ACM6UI_05940 [XQG96841.1]
  ACM6UI_04285 [XQG96533.1]
GT1
  ACM6UI_01555 [XQG96015.1]
GT2
  ACM6UI_01295 [XQG95965.1]
  ACM6UI_12205 [XQG95459.1]
  ACM6UI_03690 [XQG96419.1]
  ACM6UI_07070 [XQG97021.1]
  ACM6UI_02230 [XQG96143.1]
  ACM6UI_01305 [XQG95967.1]
  ACM6UI_10210 [XQG95073.1]
  ACM6UI_12530 [XQG95523.1]
  ACM6UI_02960 [XQG96282.1]
  ACM6UI_02115 [XQG96120.1]
GT4
  ACM6UI_08660 (BshA) [XQG94779.1]
  ACM6UI_09135 [XQG94871.1]
  ACM6UI_04615 [XQG96597.1]
GT26
  ACM6UI_12560 (TarA) [XQG95527.1]
GT28
  ACM6UI_10870 [XQG95198.1]
  ACM6UI_08835 [XQG94813.1]
GT51
  ACM6UI_07370 [XQG94532.1]
  ACM6UI_06580 (SgtB) [XQG96960.1]
  ACM6UI_08700 [XQG94787.1]
GT119
  ACM6UI_10390 (FtsW) [XQG95107.1]
  ACM6UI_01065 [XQG95921.1]
  ACM6UI_06875 [XQG94446.1]
  ACM6UI_05995 [XQG96852.1]
GTnc
  ACM6UI_13275 [XQG95662.1]
CE9
  ACM6UI_12220 (NagA) [XQG95462.1]
CEnc
  ACM6UI_13230 [XQG95654.1]
CBM50+CBM50
  ACM6UI_12425 [XQG95502.1]
  ACM6UI_11950 [XQG95408.1]
CBM50+CBM50+CBM50
  ACM6UI_00580 [XQG95837.1]
  ACM6UI_00120 [XQG95748.1]

The entry described above is Staphylococcus sp. LKG4-3.